Organism: Helianthus annuus
Source: MapMan bin assignment (PLAZA 5.0)

Genes assigned to this bin (3):
- HanXRQChr14g0445991
- HanXRQChr15g0471691
- HanXRQChr15g0485441

MapMan bin: Protein biosynthesis > mRNA quality control > Exon Junction complex (EJC) > peripheral components > component ACINUS
Identifier: 17.3.1.2.4
Parent bin: Protein biosynthesis > mRNA quality control > Exon Junction complex (EJC) > peripheral components
